Phenylalanine metabolism - Streptomyces durmitorensis
KEGG pathway sdur00360
Organism: Streptomyces durmitorensis (Prokaryotes > Bacteria > Actinomycetota > Streptomyces)
Derived from the reference map by orthology, which does not show that the pathway is active here.
Class: Metabolism > Amino acid metabolism

Phenylacetate degradation, phenylaxetate => acetyl-CoA/succinyl-CoA (module M00878, partly present):
(1) Phenylacetic acid => Phenylacetyl-CoA. ATP + Phenylacetic acid + CoA <=> AMP + Diphosphate + Phenylacetyl-CoA (R02539, EC 6.2.1.30). Catalysed by phenylacetate-CoA ligase: paaF (M4V62_38010).
(2) Phenylacetyl-CoA => 2-(1,2-Epoxy-1,2-dihydrophenyl)acetyl-CoA. Phenylacetyl-CoA + Oxygen + NADPH + H+ <=> 2-(1,2-Epoxy-1,2-dihydrophenyl)acetyl-CoA + H2O + NADP+ (R09838, EC 1.14.13.149). Catalysed by ring-1,2-phenylacetyl-CoA epoxidase subunit PaaA: paaA (M4V62_21320); ring-1,2-phenylacetyl-CoA epoxidase subunit PaaB: paaB (M4V62_21325); ring-1,2-phenylacetyl-CoA epoxidase subunit PaaC: paaC (M4V62_21330); ring-1,2-phenylacetyl-CoA epoxidase subunit PaaD: paaJ (M4V62_21335); ring-1,2-phenylacetyl-CoA epoxidase subunit PaaE: paaK (M4V62_21340).
(3) 2-(1,2-Epoxy-1,2-dihydrophenyl)acetyl-CoA <=> 2-Oxepin-2(3H)-ylideneacetyl-CoA (R09837, EC 5.3.3.18). Catalysed by 2-(1,2-epoxy-1,2-dihydrophenyl)acetyl-CoA isomerase: M4V62_15935, M4V62_24120.
(4) 2-Oxepin-2(3H)-ylideneacetyl-CoA => 3-Oxo-5,6-dehydrosuberyl-CoA semialdehyde. Reaction R09836. No gene is listed for this step.
(5) 3-Oxo-5,6-dehydrosuberyl-CoA semialdehyde => 3-Oxo-5,6-dehydrosuberyl-CoA. Reaction R09820. No gene is listed for this step.
(6) 3-Oxo-5,6-dehydrosuberyl-CoA => 5-Carboxy-2-pentenoyl-CoA. 3-Oxo-5,6-dehydrosuberyl-CoA + CoA <=> 5-Carboxy-2-pentenoyl-CoA + Acetyl-CoA (R09839, EC 2.3.1.223). Catalysed by 2-(1,2-epoxy-1,2-dihydrophenyl)acetyl-CoA isomerase: M4V62_15935, M4V62_24120.
(7) 5-Carboxy-2-pentenoyl-CoA => (3S)-3-Hydroxyadipyl-CoA. 5-Carboxy-2-pentenoyl-CoA + H2O <=> (3S)-3-Hydroxyadipyl-CoA (R06942, EC 4.2.1.17). Catalysed by enoyl-CoA hydratase: M4V62_05190, M4V62_14290.
(8) (3S)-3-Hydroxyadipyl-CoA => 3-Oxoadipyl-CoA. (3S)-3-Hydroxyadipyl-CoA + NAD+ <=> 3-Oxoadipyl-CoA + NADH + H+ (R06941, EC 1.1.1.157). Catalysed by 3-hydroxybutyryl-CoA dehydrogenase: M4V62_09155, M4V62_43335, M4V62_00790, M4V62_05230, M4V62_14795, M4V62_21295, M4V62_34080.
(9) 3-Oxoadipyl-CoA => Succinyl-CoA. Reaction R00829. No gene is listed for this step.

Further reactions:
- trans-Cinnamate => cis-3-(3-Carboxyethenyl)-3,5-cyclohexadiene-1,2-diol. trans-Cinnamate + Oxygen + NADH + H+ <=> cis-3-(3-Carboxyethenyl)-3,5-cyclohexadiene-1,2-diol + NAD+ (R06783, EC 1.14.12.19). Catalysed by 3-phenylpropionate/trans-cinnamate dioxygenase ferredoxin reductase component: M4V62_28555, M4V62_30560; 3-phenylpropionate/trans-cinnamate dioxygenase ferredoxin component: M4V62_35125, M4V62_31785.
- trans-3-Hydroxycinnamate => trans-2,3-Dihydroxycinnamate. trans-3-Hydroxycinnamate + Oxygen + NADH + H+ <=> trans-2,3-Dihydroxycinnamate + H2O + NAD+ (R06787, EC 1.14.13.127). Catalysed by 3-(3-hydroxy-phenyl)propionate hydroxylase: M4V62_12540.
- 3-(3-Hydroxyphenyl)propanoic acid => 3-(2,3-Dihydroxyphenyl)propanoate. 3-(3-Hydroxyphenyl)propanoic acid + Oxygen + NADH + H+ <=> 3-(2,3-Dihydroxyphenyl)propanoate + H2O + NAD+ (R06786, EC 1.14.13.127). Catalysed by 3-(3-hydroxy-phenyl)propionate hydroxylase: M4V62_12540.
- Phenylpropanoate => cis-3-(Carboxy-ethyl)-3,5-cyclo-hexadiene-1,2-diol. Phenylpropanoate + Oxygen + NADH + H+ <=> cis-3-(Carboxy-ethyl)-3,5-cyclo-hexadiene-1,2-diol + NAD+ (R06782, EC 1.14.12.19). Catalysed by 3-phenylpropionate/trans-cinnamate dioxygenase ferredoxin reductase component: M4V62_28555, M4V62_30560; 3-phenylpropionate/trans-cinnamate dioxygenase ferredoxin component: M4V62_35125, M4V62_31785.
- Phenylpyruvate <=> L-Phenylalanine. L-Phenylalanine + 2-Oxoglutarate <=> Phenylpyruvate + L-Glutamate (R00694, EC 2.6.1.1, 2.6.1.9). Catalysed by aspartate aminotransferase: M4V62_18440; histidinol-phosphate aminotransferase: hisC (M4V62_21890), M4V62_30850, cobC (M4V62_32150).
- Phenylpyruvate => 2-Hydroxyphenylacetate. Phenylpyruvate + Oxygen <=> 2-Hydroxyphenylacetate + CO2 (R01372, EC 1.13.11.27). Catalysed by 4-hydroxyphenylpyruvate dioxygenase: hppD (M4V62_26195).
- 2-Phenylacetamide => Phenylacetic acid. 2-Phenylacetamide + H2O <=> Phenylacetic acid + Ammonia (R02540, EC 3.5.1.4). Catalysed by amidase: M4V62_00990, M4V62_02260, M4V62_04910, M4V62_05395.
- L-Phenylalanine => 2-Phenylacetamide. L-Phenylalanine + Oxygen <=> 2-Phenylacetamide + CO2 (R00698, EC 1.11.1.21). Catalysed by catalase-peroxidase: katG (M4V62_40610).
- Phenethylamine <=> Phenylacetaldehyde. Phenethylamine + Oxygen + H2O <=> Phenylacetaldehyde + Ammonia + Hydrogen peroxide (R02613, EC 1.4.3.21). Catalysed by primary-amine oxidase: M4V62_10915.

Compounds on the reference map, across all species:
Pyruvate; Acetyl-CoA; Succinate; L-Phenylalanine; L-Tyrosine; Acetaldehyde; Succinyl-CoA; Fumarate; Phenylpyruvate; trans-Cinnamate; Benzoyl-CoA; Phenylacetyl-CoA; 2-Hydroxy-2,4-pentadienoate; Phenylacetaldehyde; 4-Hydroxyphenylacetate; 3-(2-Hydroxyphenyl)propanoate; trans-2-Hydroxycinnamate; alpha-Oxo-benzeneacetic acid; 3-Oxoadipyl-CoA; D-Phenylalanine; 2-Phenylacetamide; 2-Hydroxy-3-phenylpropenoate; N-Acetyl-L-phenylalanine; 4-Hydroxy-2-oxopentanoate; 3-(2,3-Dihydroxyphenyl)propanoate; Phenylacetylglutamine; 2-Hydroxy-6-oxonona-2,4-diene-1,9-dioate; Phenethylamine; 3-Hydroxyphenylacetate; Phenylacetylglycine; Phenyllactate; Phenylpropanoate; 2-Hydroxyphenylacetate; Phenylethyl alcohol; 2,6-Dihydroxyphenylacetate; Phenylacetic acid; 3-(3-Hydroxyphenyl)propanoic acid; cis-3-(Carboxy-ethyl)-3,5-cyclo-hexadiene-1,2-diol; trans-3-Hydroxycinnamate; cis-3-(3-Carboxyethenyl)-3,5-cyclohexadiene-1,2-diol; trans-2,3-Dihydroxycinnamate; 2-Hydroxy-6-ketononatrienedioate; 5-Carboxy-2-pentenoyl-CoA; (3S)-3-Hydroxyadipyl-CoA; Phenylglyoxylyl-CoA; 3-Oxo-5,6-dehydrosuberyl-CoA; 3-Oxo-5,6-dehydrosuberyl-CoA semialdehyde; 2-Oxepin-2(3H)-ylideneacetyl-CoA; 2-(1,2-Epoxy-1,2-dihydrophenyl)acetyl-CoA

Related pathways:
- Glycolysis / Gluconeogenesis; Citrate cycle (TCA cycle); Tyrosine metabolism; Benzoate degradation; Phenylalanine, tyrosine and tryptophan biosynthesis; Styrene degradation
